Organism: Homo sapiens

Predicted complexes listed under this subunit:
ZNF200, [this subunit] [hu.MAP3]

Subunit: TASOR2